MapMan bin: Photosynthesis > photophosphorylation > chlororespiration > NADH dehydrogenase-like (NDH) complex > electron donor-binding subcomplex E > component NdhT
Species: Asparagus officinalis
Database: MapMan bin assignment (PLAZA 5.0)
Identifier: 1.1.8.1.5.2
Parent bin: Photosynthesis > photophosphorylation > chlororespiration > NADH dehydrogenase-like (NDH) complex > electron donor-binding subcomplex E

Genes assigned to this bin (1):
- evm.TU.AsparagusV1_02.621.V1.1
